Organism: Himantopus himantopus. Proteins placed by automatic annotation (unreviewed entries).

Other members. Genes: Pisd (HIMHIM_R13497, A0A7L1KJT6), Pcyt2 (HIMHIM_R03396, A0A7L1KK37)

Pathway: phosphatidylethanolamine biosynthesis (phospholipid metabolism) in Himantopus himantopus.
